Organism: Glutamicibacter creatinolyticus. Proteins placed by automatic annotation (unreviewed entries).

Sub-pathway: L-kynurenine from L-tryptophan
Step 1 of 2: tryptophan 2,3-dioxygenase (EC 1.13.11.11). Genes: kynA (GcLGCM259_0518, A0A5B7WTD0)
  L-tryptophan + O2 = N-formyl-L-kynurenine [RHEA:24536]

Pathway: L-tryptophan degradation via kynurenine pathway (amino-acid degradation) in Glutamicibacter creatinolyticus.
